MapMan bin: Lipid metabolism > galactolipid and sulfolipid biosynthesis > UDP-sulfoquinovose:DAG sulfoquinovosyltransferase
Species: Solanum tuberosum
Database: MapMan bin assignment (PLAZA 5.0)
Identifier: 5.3.7
Parent bin: Lipid metabolism > galactolipid and sulfolipid biosynthesis

Genes assigned to this bin (2):
- LOC102604925 (sulfoquinovosyl transferase SQD2-like)
- LOC102582787 (sulfoquinovosyl transferase SQD2-like)
